EMBL GEMs Rickettsia helvetica C9P9: Exchange and demand reactions
Organism: Rickettsia helvetica C9P9
95 reactions.

Boundary reactions, extracellular space, both ways: D-Glucose; H2O; H+; L-Leucine; 4-Aminobenzoate; Chloride; Acetoacetate; Acetaldehyde; N-Acetylneuraminate; Phosphate; Riboflavin; Ammonium; L-Malate; L-Asparagine; D-Alanine; L-Serine; L-Threonine; L-Arginine; AMP; Cys-Gly; N-Acetyl-D-glucosamine(anhydrous)N-Acetylmuramic acid; D Arabinose; Fe3+; L-Lysine; L-Aspartate; L-Phenylalanine; Potassium; L-Proline; Benzoate; Calcium; Chorismate; Citrate; Magnesium; Mn2+; Co2+; Zinc; Succinate; Cold adapted KDO(2)-lipid (A); CMP; CO2; Coenzyme A; Cu2+; O2; L-Glutamate; Dodecanoate (n-C12:0); Phosphoethanolamine KDO(2)-lipid (A); Tetradecanoate (n-C14:0); Fe2+; Enterochelin; Fe-enterobactin; Folate; Fumarate; Sn-Glycero-3-phosphoethanolamine; Glycerophosphoglycerol; D-Glucuronate; Glycerol 3-phosphate; Glycine betaine; Glycerol; GMP; Hydrogen sulfide; L-Histidine; Hexanoate (n-C6:0); L-Isoleucine; KDO(2)-lipid IV(A); D-Mannose 6-phosphate; Two linked disacharide pentapeptide murein units (uncrosslinked, middle of chain); Two disacharide linked murein units, pentapeptide crosslinked tetrapeptide (A2pm->D-ala) (middle of chain); Three disacharide linked murein units (pentapeptide crosslinked tetrapeptide (A2pm->D-ala) tetrapeptide corsslinked tetrapeptide (A2pm->D-ala)) (middle of chain); Two disacharide linked murein units, tetrapeptide corsslinked tetrapeptide (A2pm->D-ala) (middle of chain); Three disacharide linked murein units (tetrapeptide crosslinked tetrapeptide (A2pm->D-ala) & tetrapeptide corsslinked tetrapeptide (A2pm->D-ala)) (middle of chain); Two linked disacharide pentapeptide and tetrapeptide murein units (uncrosslinked, middle of chain); Two linked disacharide tetrapeptide murein units (uncrosslinked, middle of chain); Two linked disacharide tetrapeptide and tripeptide murein units (uncrosslinked, middle of chain); Two linked disacharide pentapeptide and tripeptide murein units (uncrosslinked, middle of chain); L-Methionine; Undecaprenyl-diphospho-N-acetylmuramoyl-(N-acetylglucosamine)-L-ala-D-glu-meso-2,6-diaminopimeloyl-D-ala-D-ala; NMN; Nitrite; Nitrate; Oxaloacetate; Undecaprenyl diphosphate galactose-rhamnose-mannose-abequose-acetyl; (R)-Pantothenate; Sulfate; L-Tryptophan; L-Tyrosine; L-Valine; Spermidine; Sulfur; Thiamin; Trimethylamine; Trimethylamine N-oxide.

Boundary reactions, cytosol, leaves the system: 2-Octaprenyl-6-hydroxyphenol; 5'-deoxyribose; Heme O; Lipoate (protein bound).